L-tryptophan degradation via kynurenine pathway in Roseateles asaccharophilus

Class: Amino-acid degradation. Proteins placed by automatic annotation (unreviewed entries).

Sub-pathway: L-kynurenine from L-tryptophan
Step 1 of 2: tryptophan 2,3-dioxygenase (EC 1.13.11.11). Genes: kynA (DFR39_10670, A0A4R6MZI9)
  L-tryptophan + O2 = N-formyl-L-kynurenine [RHEA:24536]
Step 2 of 2: arylformamidase (EC 3.5.1.9). Genes: kynB (DFR39_10668, A0A4V3CJ19)
  N-formyl-L-kynurenine + H2O = L-kynurenine + formate + H(+) [RHEA:13009]
